Complex: Predicted complex FPGT-SLAMF6-ZNF691
Organism: Homo sapiens
Complex Portal accession: CPX-11370

Components:
- FPGT (Fucose-1-phosphate guanylyltransferase, UniProt O14772)
- ZNF691 (Zinc finger protein 691, UniProt Q5VV52)
- SLAMF6 (SLAM family member 6, UniProt Q96DU3)

hu.MAP: huMAP3_14344.1
Evidence: machine learning method evidence used in automatic assertion (ECO:0008004)